S-adenosyl-L-methionine biosynthesis in Leifsonia shinshuensis

Class: Amino-acid biosynthesis. Proteins placed by automatic annotation (unreviewed entries).

Sub-pathway: S-adenosyl-L-methionine from L-methionine
Step 1 of 1: methionine adenosyltransferase (EC 2.5.1.6). Genes: metK (HNR13_002189, A0A853CU22)
  L-methionine + ATP + H2O = S-adenosyl-L-methionine + phosphate + diphosphate [RHEA:21080]
